RNGTT: predicted functional interactions
Reactome functional interaction network. Organism: Homo sapiens.

- RNGTT has a predicted functional interaction (classifier score) with PCF11 (0.89), SCAF1 (0.91), SUPT6H (0.89), SYNCRIP (0.89).